A KEGG organism pathway
Organism: Roseburia faecis (Prokaryotes > Bacteria > Clostridia > Roseburia)
Projected from a reference pathway through KEGG orthologs, so not all of it need apply to this organism.

Interactions and regulation (reference wiring, genes placed by orthology)
Key: -> activation, -| inhibition, => induced expression, =| repressed expression, --- binding, -+- dissociation, ..> indirect effect, -/- lost interaction, ... state change.
ACIRUI_02580 [cheA] -> ACIRUI_03610 [cheY]/ACIRUI_06225 [cheY]; cheB; ACIRUI_05040 [cheV] (phosphorylation)
cheB -> ACIRUI_00565 [mcp] group (ACIRUI_00565 [mcp], ACIRUI_01875 [mcp], ACIRUI_01940 [mcp], ACIRUI_04525 [mcp], ACIRUI_06445 [mcp], ACIRUI_08855 [mcp], ACIRUI_09335 [mcp], ACIRUI_10900 [mcp], ACIRUI_10970 [mcp], ACIRUI_11135 [mcp], ACIRUI_11865 [mcp], ACIRUI_12750 [mcp], ACIRUI_13120 [mcp], ACIRUI_15785 [mcp], ACIRUI_16310 [mcp], ACIRUI_16360 [mcp]) (demethylation, inhibition)
ACIRUI_00565 [mcp] group -> the complex of ACIRUI_02585 [cheW] + ACIRUI_02580 [cheA]
ACIRUI_03610 [cheY]/ACIRUI_06225 [cheY] ..> the complex of fliY/ACIRUI_06220 [fliN] + fliM + fliG
ACIRUI_03610 [cheY]/ACIRUI_06225 [cheY] -+- ACIRUI_02590 [cheC]
ACIRUI_02590 [cheC] --- ACIRUI_02595 [cheD]
ACIRUI_02595 [cheD] -> ACIRUI_00565 [mcp] group
the complex of fliY/ACIRUI_06220 [fliN] + fliM + fliG ..> the complex of ACIRUI_02505 [motA] + ACIRUI_02510 [motB]
ACIRUI_02900 [cheR] -> ACIRUI_00565 [mcp] group (methylation, inhibition)
fliY/ACIRUI_06220 [fliN] -| ACIRUI_03610 [cheY]/ACIRUI_06225 [cheY] (dephosphorylation)
D-Ribose -> ACIRUI_09830 [rbsB]
D-Galactose -> ACIRUI_08590 [mglB]/ACIRUI_08620 [mglB]

Genes
ACIRUI_00565: methyl-accepting chemotaxis protein [K03406]
ACIRUI_01875: methyl-accepting chemotaxis protein [K03406]
ACIRUI_01940: methyl-accepting chemotaxis protein [K03406]
ACIRUI_04525: methyl-accepting chemotaxis protein [K03406]
ACIRUI_06445: methyl-accepting chemotaxis protein [K03406]
ACIRUI_08855: methyl-accepting chemotaxis protein [K03406]
ACIRUI_09335: methyl-accepting chemotaxis protein [K03406]
ACIRUI_10900: methyl-accepting chemotaxis protein [K03406]
ACIRUI_10970: methyl-accepting chemotaxis protein [K03406]
ACIRUI_11135: methyl-accepting chemotaxis protein [K03406]
ACIRUI_11865: methyl-accepting chemotaxis protein [K03406]
ACIRUI_12750: methyl-accepting chemotaxis protein [K03406]
ACIRUI_13120: methyl-accepting chemotaxis protein [K03406]
ACIRUI_15785: methyl-accepting chemotaxis protein [K03406]
ACIRUI_16310: methyl-accepting chemotaxis protein [K03406]
ACIRUI_16360: methyl-accepting chemotaxis protein [K03406]
ACIRUI_09830: sugar ABC transporter substrate-binding protein [K10439]
ACIRUI_08590: galactose ABC transporter substrate-binding protein [K10540]
ACIRUI_08620: substrate-binding domain-containing protein [K10540]
ACIRUI_02580: chemotaxis protein CheW [K03407; EC 2.7.13.3]
ACIRUI_02585: chemotaxis protein CheW [K03408]
ACIRUI_03610: response regulator [K03413]
ACIRUI_06225: response regulator [K03413]
ACIRUI_02590: chemotaxis protein CheC [K03410]
cheB (ACIRUI_02575): (GenBank) chemotaxis-specific protein-glutamate methyltransferase CheB [K03412; EC 3.1.1.61, 3.5.1.44]
ACIRUI_05040: chemotaxis protein [K03415]
ACIRUI_02595: chemotaxis protein CheD [K03411; EC 3.5.1.44]
ACIRUI_02900: CheR family methyltransferase [K00575; EC 2.1.1.80]
fliG (ACIRUI_02460): (GenBank) flagellar motor switch protein FliG [K02410]
fliM (ACIRUI_02520): (GenBank) flagellar motor switch protein FliM [K02416]
fliY (ACIRUI_02525): (GenBank) flagellar motor switch phosphatase FliY [K02417]
ACIRUI_06220: chemotaxis protein CheC [K02417]
ACIRUI_02505: motility protein A [K02556]
ACIRUI_02510: flagellar motor protein MotB [K02557]

The pathway described above: Bacterial chemotaxis - Roseburia faecis
KEGG pathway rfc02030
Class: Cellular Processes > Cell motility
